Phenylacetate degradation in Inquilinus limosus

Class: Aromatic compound metabolism. Proteins placed by automatic annotation (unreviewed entries).

Member: phenylacetate--CoA ligase (EC 6.2.1.30). Genes: BWR60_06390 (A0A211ZS84)
  2-phenylacetate + ATP + CoA = phenylacetyl-CoA + AMP + diphosphate [RHEA:20956]
